Phospholipid metabolism in Desulfuribacillus stibiiarsenatis

Class: Lipid metabolism. Proteins placed by automatic annotation (unreviewed entries).

Member: acyl phosphate:glycerol-3-phosphate acyltransferase (EC 2.3.1.275). Genes: plsY (BHU72_08080, A0A1E5L3S0)
  an acyl phosphate + sn-glycerol 3-phosphate = a 1-acyl-sn-glycero-3-phosphate + phosphate [RHEA:34075]
Member: phosphate acyltransferase (EC 2.3.1.274). Genes: plsX (BHU72_03055, A0A1E5L6K7)
  a fatty acyl-[ACP] + phosphate = an acyl phosphate + holo-[ACP] [RHEA:42292]
